MapMan bin: Protein homeostasis > protein quality control > cytosolic  Hsp70 chaperone system
Species: Allium sativum
Database: MapMan bin assignment (PLAZA 5.0)
Identifier: 19.1.5
Parent bin: Protein homeostasis > protein quality control
Child terms with annotated genes: Protein homeostasis > protein quality control > cytosolic  Hsp70 chaperone system > chaperone (Hsp70) (13); Protein homeostasis > protein quality control > cytosolic  Hsp70 chaperone system > co-chaperone (Hsp40) (15); Protein homeostasis > protein quality control > cytosolic  Hsp70 chaperone system > nucleotide exchange factor (FES1) (1); Protein homeostasis > protein quality control > cytosolic  Hsp70 chaperone system > nucleotide exchange factor (BAG) (6)

Protein homeostasis > protein quality control > cytosolic  Hsp70 chaperone system > chaperone (Hsp70) (13):
Asa0G05726 Asa0G05775 Asa2G01454 Asa5G01586 Asa5G02399 Asa6G00771 Asa6G05836 Asa7G01677 Asa7G01686 Asa7G02934 Asa7G05907 Asa7G05922 Asa8G04853

Protein homeostasis > protein quality control > cytosolic  Hsp70 chaperone system > co-chaperone (Hsp40) (15):
Asa0G03184, Asa3G00015, Asa3G01024, Asa3G01045, Asa3G03665, Asa4G02757, Asa4G04049, Asa4G05263, Asa5G02941, Asa5G05991, Asa6G01211, Asa6G02991, Asa7G00258, Asa7G06551, Asa8G05027

Protein homeostasis > protein quality control > cytosolic  Hsp70 chaperone system > nucleotide exchange factor (FES1) (1):
Asa6G04975

Protein homeostasis > protein quality control > cytosolic  Hsp70 chaperone system > nucleotide exchange factor (BAG) (6):
- Asa1G01446
- Asa1G03158
- Asa6G00010
- Asa6G00011
- Asa6G03171
- Asa7G04615
